Nucleotide interconversion in Bacteroides clarus ERR2230074
Subsystem of AGORA2 Bacteroides clarus ERR2230074, a genome-scale metabolic model of Bacteroides clarus ERR2230074, version 2.01. It holds 50 reactions and 30 genes.

1. 2,3-Cyclic UMP 3-nucleotidohydrolase, EC 3.1.4.16
   2,3-cyclic UMP(1-) + H2O -> 3-UMP(2-) + H+  (cytosol)
   Genes: ERR2230074.contigs.RAST.CDS.1973

2. 2,3-Cyclic CMP 3-nucleotidohydrolase, EC 3.1.4.16
   2,3-Cyclic CMP + H2O -> 3-cmp + H+  (cytosol)
   Genes: ERR2230074.contigs.RAST.CDS.1973

3. 2,3-Cyclic AMP 3-nucleotidohydrolase, EC 3.1.4.16
   2,3-Cyclic AMP + H2O -> 3-AMP(2-) + H+  (cytosol)
   Genes: ERR2230074.contigs.RAST.CDS.1973

4. 2,3-Cyclic GMP 3-nucleotidohydrolase, EC 3.1.4.16
   2,3-Cyclic GMP + H2O -> 3-GMP + H+  (cytosol)
   Genes: ERR2230074.contigs.RAST.CDS.1973

5. Adenylate Kinase, EC 2.7.4.3
   AMP + ATP <-> 2 ADP  (cytosol)
   Genes: ERR2230074.contigs.RAST.CDS.3020

6. ADPribose Diphosphatase, EC 3.6.1.13
   ADPribose + H2O -> AMP + 2 H+ + alpha-D-Ribose 5-phosphate  (cytosol)
   Genes: ERR2230074.contigs.RAST.CDS.1340

7. Adenylosuccinate Synthase, EC 6.3.4.4
   L-aspartate + GTP + IMP -> N6-(1,2-Dicarboxyethyl)-AMP + GDP + 2 H+ + phosphate  (cytosol)
   Genes: ERR2230074.contigs.RAST.CDS.401

8. AMP nucleosidase, EC 3.2.2.4
   AMP + H2O -> Adenine + alpha-D-Ribose 5-phosphate  (cytosol)
   Genes: ERR2230074.contigs.RAST.CDS.2604

9. Purine-Nucleoside Phosphorylase (Adenosine), EC 2.4.2.1
   Adenosine + phosphate <-> Adenine + alpha-D-Ribose 1-phosphate  (cytosol)
   Genes: ERR2230074.contigs.RAST.CDS.2396 or ERR2230074.contigs.RAST.CDS.1481

10. Purine-Nucleoside Phosphorylase (Xanthosine), EC 2.4.2.-, 2.4.2.1
   phosphate + xanthosine <-> alpha-D-Ribose 1-phosphate + Xanthine  (cytosol)
   Genes: ERR2230074.contigs.RAST.CDS.2396 or ERR2230074.contigs.RAST.CDS.1481

11. 3, 5-Bisphosphate Nucleotidase, EC 3.1.3.7, 3.1.3.97
   H2O + adenosine 3,5-bismonophosphate(4-) -> AMP + phosphate  (cytosol)
   Genes: ERR2230074.contigs.RAST.CDS.2014

12. ATPcytidine 5-Phosphotransferase, EC 2.7.1.213, 2.7.1.48
   ATP + Cytidine -> ADP + CMP + H+  (cytosol)
   Genes: ERR2230074.contigs.RAST.CDS.1774 or ERR2230074.contigs.RAST.CDS.2761

13. cytidine kinase (GTP), EC 2.7.1.213, 2.7.1.48
   Cytidine + GTP -> CMP + GDP + H+  (cytosol)
   Genes: ERR2230074.contigs.RAST.CDS.1774 or ERR2230074.contigs.RAST.CDS.2761

14. ITPcytidine 5-phosphotransferase, EC 2.7.4.14
   Cytidine + ITP(3-) -> CMP + H+ + IDP(3-)  (cytosol)
   Genes: ERR2230074.contigs.RAST.CDS.1374 or ERR2230074.contigs.RAST.CDS.1306

15. Cytidylate Kinase (CMP), EC 2.7.4.14, 2.7.4.25
   ATP + CMP <-> ADP + CDP  (cytosol)
   Genes: ERR2230074.contigs.RAST.CDS.1306 or ERR2230074.contigs.RAST.CDS.1374

16. Cytidylate Kinase (dCMP), EC 2.7.4.13, 2.7.4.14, 2.7.4.25
   ATP + dCMP <-> ADP + dCDP  (cytosol)
   Genes: ERR2230074.contigs.RAST.CDS.1306 or ERR2230074.contigs.RAST.CDS.1374

17. Deoxyguanylate Kinase (dGMP:ATP), EC 2.7.4.12, 2.7.4.13, 2.7.4.8
   ATP + dGMP <-> ADP + dGDP  (cytosol)
   Genes: ERR2230074.contigs.RAST.CDS.1437

18. Deoxyuridine Kinase (ATP:Deoxyuridine), EC 2.7.1.145, 2.7.1.21
   ATP + Deoxyuridine -> ADP + dUMP + H+  (cytosol)
   Genes: ERR2230074.contigs.RAST.CDS.570

19. Thymidylate Synthase, EC 2.1.1.45
   dUMP + 5,10-Methylenetetrahydrofolate -> 7,8-Dihydrofolate + dTMP  (cytosol)
   Genes: ERR2230074.contigs.RAST.CDS.1388

20. DTMP Kinase, EC 2.7.4.12, 2.7.4.13, 2.7.4.9
   ATP + dTMP -> ADP + dTDP  (cytosol)

21. Nucleoside-Diphosphate Kinase (ATP:dTDP), EC 2.7.4.6
   ATP + dTDP <-> ADP + dTTP  (cytosol)

22. Deoxyuridine Phosphorylase, EC 2.4.2.1, 2.4.2.2, 2.4.2.3, 2.4.2.4
   Deoxyuridine + phosphate <-> 2-Deoxy-D-ribose 1-phosphate + uracil  (cytosol)
   Genes: ERR2230074.contigs.RAST.CDS.2396 or ERR2230074.contigs.RAST.CDS.1481

23. IMP Dehydrogenase, EC 1.1.1.205
   H2O + IMP + NAD+ -> H+ + NADH + Xanthosine 5-phosphate  (cytosol)
   Genes: ERR2230074.contigs.RAST.CDS.3201

24. GMP Synthase, EC 6.3.5.2
   ATP + L-glutamine + H2O + Xanthosine 5-phosphate -> AMP + L-glutamate + GMP + 2 H+ + Diphosphate  (cytosol)
   Genes: ERR2230074.contigs.RAST.CDS.2979 or ERR2230074.contigs.RAST.CDS.2980

25. Guanylate Kinase (GMP:ATP), EC 2.7.4.8
   ATP + GMP <-> ADP + GDP  (cytosol)
   Genes: ERR2230074.contigs.RAST.CDS.1437

26. guanylate kinase (GMPdATP), EC 2.7.4.8
   dATP + GMP <-> dADP + GDP  (cytosol)
   Genes: ERR2230074.contigs.RAST.CDS.1437

27. ATP:AMP Phosphotransferase Ec:2.7.4.11
   ATP + dAMP(2-) <-> ADP + dADP  (cytosol)
   Genes: ERR2230074.contigs.RAST.CDS.3020

28. 5-Nucleotidase (GMP), EC 3.1.3.5
   GMP + H2O -> Guanosine + phosphate  (cytosol)
   Genes: ERR2230074.contigs.RAST.CDS.65 or ERR2230074.contigs.RAST.CDS.64 or ERR2230074.contigs.RAST.CDS.1973

29. Guanosine ribohydrolase, EC 3.2.2.1
   Guanosine + H2O -> Guanine + D-ribose  (cytosol)
   Genes: ERR2230074.contigs.RAST.CDS.41

30. 5-Nucleotidase (XMP), EC 3.1.3.5
   H2O + Xanthosine 5-phosphate -> phosphate + xanthosine  (cytosol)
   Genes: ERR2230074.contigs.RAST.CDS.65 or ERR2230074.contigs.RAST.CDS.1973 or ERR2230074.contigs.RAST.CDS.64

31. Xanthosine hydrolase, EC 3.2.2.8
   H2O + xanthosine -> D-ribose + Xanthine  (cytosol)
   Genes: ERR2230074.contigs.RAST.CDS.41

32. Inosine hydrolase, EC 3.2.2.8
   H2O + Inosine -> Hypoxanthine + D-ribose  (cytosol)
   Genes: ERR2230074.contigs.RAST.CDS.41

33. Nucleoside-Diphosphate Kinase (ATP:GDP), EC 2.7.4.6
   ATP + GDP <-> ADP + GTP  (cytosol)

34. Nucleoside-Diphosphate Kinase (ATP:UDP), EC 2.7.4.6
   ATP + UDP <-> ADP + UTP  (cytosol)

35. CTP Synthase (NH3), EC 6.3.4.2
   ATP + Ammonium + UTP -> ADP + CTP + 2 H+ + phosphate  (cytosol)
   Genes: ERR2230074.contigs.RAST.CDS.2443

36. ribonucleoside-triphosphate reductase (CTP), EC 1.17.4.2
   CTP + Reduced thioredoxin -> dCTP + H2O + Oxidized thioredoxin  (cytosol)
   Genes: ERR2230074.contigs.RAST.CDS.787

37. UTPcytidine 5-phosphotransferase, EC 2.7.1.48
   Cytidine + UTP -> CMP + H+ + UDP  (cytosol)
   Genes: ERR2230074.contigs.RAST.CDS.1774 or ERR2230074.contigs.RAST.CDS.2761

38. ribonucleoside-triphosphate reductase (UTP), EC 1.17.4.2
   Reduced thioredoxin + UTP -> dUTP + H2O + Oxidized thioredoxin  (cytosol)
   Genes: ERR2230074.contigs.RAST.CDS.787

39. 5-Nucleotidase (dAMP), EC 3.1.3.5, 3.1.3.89
   dAMP(2-) + H2O -> 2-deoxyadenosine + phosphate  (cytosol)
   Genes: ERR2230074.contigs.RAST.CDS.64 or ERR2230074.contigs.RAST.CDS.1973 or ERR2230074.contigs.RAST.CDS.65

40. 5-Nucleotidase (AMP), EC 3.1.3.5
   AMP + H2O -> Adenosine + phosphate  (cytosol)
   Genes: ERR2230074.contigs.RAST.CDS.64 or ERR2230074.contigs.RAST.CDS.1973 or ERR2230074.contigs.RAST.CDS.65

41. 5-Nucleotidase (dGMP), EC 3.1.3.5, 3.1.3.89
   dGMP + H2O -> Deoxyguanosine + phosphate  (cytosol)
   Genes: ERR2230074.contigs.RAST.CDS.65 or ERR2230074.contigs.RAST.CDS.1973 or ERR2230074.contigs.RAST.CDS.64

42. guanosine-3,5-bis(diphosphate) 3-diphosphatase, EC 3.1.7.2
   H2O + Guanosine 3,5-bis(diphosphate) -> GDP + Diphosphate  (cytosol)
   Genes: ERR2230074.contigs.RAST.CDS.262

43. ribonucleoside-triphosphate reductase (ATP), EC 1.17.4.2
   ATP + Reduced thioredoxin -> dATP + H2O + Oxidized thioredoxin  (cytosol)
   Genes: ERR2230074.contigs.RAST.CDS.787

44. ribonucleoside-triphosphate reductase (GTP), EC 1.17.4.2
   GTP + Reduced thioredoxin -> dGTP + H2O + Oxidized thioredoxin  (cytosol)
   Genes: ERR2230074.contigs.RAST.CDS.787

45. Nucleoside triphosphate tripolyhydrolase, EC 3.1.5.1
   dGTP + H2O -> Deoxyguanosine + triphosphate(5-)  (cytosol)
   Genes: ERR2230074.contigs.RAST.CDS.3043 or ERR2230074.contigs.RAST.CDS.1476 or ERR2230074.contigs.RAST.CDS.1193

46. adenylate kinase (Inorganic triphosphate), EC 2.7.4.3
   AMP + triphosphate(5-) <-> ADP + Diphosphate  (cytosol)
   Genes: ERR2230074.contigs.RAST.CDS.3020

47. Sulfate Adenylyltransferase, EC 2.7.7.4
   ATP + H+ + sulfate -> 5-adenylyl sulfate(2-) + Diphosphate  (cytosol)
   Genes: ERR2230074.contigs.RAST.CDS.2011 or ERR2230074.contigs.RAST.CDS.2010

48. Adenylyl-Sulfate Kinase, EC 2.7.1.25
   5-adenylyl sulfate(2-) + ATP -> ADP + H+ + Phosphoadenosine phosphosulfate  (cytosol)
   Genes: ERR2230074.contigs.RAST.CDS.2012

49. Thymidine Kinase (ATP:Thymidine), EC 2.7.1.145, 2.7.1.21
   ATP + Thymidine -> ADP + dTMP + H+  (cytosol)
   Genes: ERR2230074.contigs.RAST.CDS.570

50. uridylate kinase (UMP), EC 2.7.4.22
   ATP + UMP -> ADP + UDP  (cytosol)